NAD biosynthesis in Renibacterium salmoninarum ATCC 33209

Genome GCF_000018885.1 (Actinomycetota); 7 of 9 orthologous groups present.

- NadB, Aspartate oxidase (COG0029; EC 1.4.3.16): RSAL33209_RS18640 (WP_233494318.1, 74 aa)
- NadA, Quinolinate synthase (COG0379; EC 2.5.1.72): RSAL33209_RS06590 (WP_012244932.1, 430 aa)
- NadC, Nicotinate-nucleotide pyrophosphorylase (COG0157; EC 2.4.2.19): RSAL33209_RS06600 (WP_174258559.1, 294 aa)
- PncB, Nicotinate phosphoribosyltransferase (COG1488; EC 6.3.4.21): RSAL33209_RS06375 (WP_012244885.1, 446 aa)
- NadD, Nicotinate mononucleotide adenylyltransferase (COG1057; EC 2.7.7.18): RSAL33209_RS14260 (WP_012246599.1, 211 aa)
- NadE, NAD+ synthase (COG0171; EC 6.3.1.5): RSAL33209_RS13505 (WP_012246435.1, 273 aa)
- PncC, Nicotinamide mononucleotide deamidase (COG1546; EC 3.5.1.42): RSAL33209_RS03055 (WP_012244164.1, 186 aa)
Not found in this genome: NadR (COG1056), NadR3 (COG3172)
